Valine, leucine, and isoleucine metabolism in Aeromonas bestiarum
Subsystem of Aeromonas_bestiarum_S24_bc24_testmultiplegenomes (TheMEMOLab/SalmonMicrobialGenomeAtlas_SMGA), a genome-scale metabolic model of Aeromonas bestiarum. It holds 32 reactions and 31 genes.

- (R)-2,3-Dihydroxy-3-methylpentanoate + Nicotinamide adenine dinucleotide phosphate <-> (R)-3-Hydroxy-3-methyl-2-oxopentanoate + proton + Nicotinamide adenine dinucleotide phosphate - reduced in the cytosol. (R)-2,3-Dihydroxy-3-methylpentanoate:NADP+ oxidoreductase, encoded by Aeromonas_bestiarum_S24_bc24__testmultiplegenomes.RAST.CDS.545.
- 2-methylbutanoyl-CoA(4-) + Flavin adenine dinucleotide oxidized <-> 2-methylcrotonoyl-CoA(4-) + Flavin adenine dinucleotide reduced in the cytosol. (S)-2-methylbutanoyl-coa[c]:acceptor 2,3-oxidoreductase, encoded by Aeromonas_bestiarum_S24_bc24__testmultiplegenomes.RAST.CDS.3064.
- (S)-3-Hydroxyisobutyryl-CoA + Water -> 3-hydroxy-2-methylpropanoate + Coenzyme A + proton in the cytosol. 3-hydroxyisobutyryl-CoA hydrolase (EC 3.1.2.4), encoded by Aeromonas_bestiarum_S24_bc24__testmultiplegenomes.RAST.CDS.3062.
- 3-hydroxy-2-methylpropanoate + Nicotinamide adenine dinucleotide -> 2-methyl-3-oxopropanoate + proton + Nicotinamide adenine dinucleotide - reduced in the cytosol. 3 hydroxyisobutyrate dehydrogenase, encoded by (Aeromonas_bestiarum_S24_bc24__testmultiplegenomes.RAST.CDS.2980 or Aeromonas_bestiarum_S24_bc24__testmultiplegenomes.RAST.CDS.730) or Aeromonas_bestiarum_S24_bc24__testmultiplegenomes.RAST.CDS.3061.
- 2-methyl-3-oxopropanoate + Coenzyme A + Nicotinamide adenine dinucleotide -> Carbon dioxide + Nicotinamide adenine dinucleotide - reduced + Propanoyl-CoA in the cytosol. methylmalonate-semialdehyde dehydrogenase (EC 1.2.1.27), encoded by Aeromonas_bestiarum_S24_bc24__testmultiplegenomes.RAST.CDS.3065.
- Flavin adenine dinucleotide oxidized + Isovaleryl-CoA <-> 3-methylbut-2-enoyl-CoA(4-) + Flavin adenine dinucleotide reduced in the cytosol. 3-Methylbutanoyl-CoA:(acceptor) 2,3-oxidoreductase, encoded by Aeromonas_bestiarum_S24_bc24__testmultiplegenomes.RAST.CDS.3066.
- 3-methylbut-2-enoyl-CoA(4-) + ATP + Bicarbonate <-> trans-3-methylglutaconyl-CoA(5-) + ADP + proton + hydrogenphosphate in the cytosol. Methylcrotonyl-CoA carboxylase, encoded by Aeromonas_bestiarum_S24_bc24__testmultiplegenomes.RAST.CDS.3070 or Aeromonas_bestiarum_S24_bc24__testmultiplegenomes.RAST.CDS.3067.
- Hydroxymethylglutaryl-CoA <-> trans-3-methylglutaconyl-CoA(5-) + Water in the cytosol. (S)-3-Hydroxy-3-methylglutaryl-CoA hydro-lyase, encoded by Aeromonas_bestiarum_S24_bc24__testmultiplegenomes.RAST.CDS.3068.
- (R)-2,3-Dihydroxy-3-methylbutanoate -> 3-methyl-2-oxobutanoate + Water in the cytosol. dihydroxy-acid dehydratase (2,3-dihydroxy-3-methylbutanoate) (EC 4.2.1.9), encoded by Aeromonas_bestiarum_S24_bc24__testmultiplegenomes.RAST.CDS.775.
- 3-methyl-2-oxobutanoate + proton + Thiamine diphosphate -> 2-Methyl-1-hydroxypropyl-TPP + Carbon dioxide in the cytosol. Branched-chain alpha-keto acid dehydrogenase, E1 component, beta subunit (EC 1.2.4.4), encoded by Aeromonas_bestiarum_S24_bc24__testmultiplegenomes.RAST.CDS.2125 and Aeromonas_bestiarum_S24_bc24__testmultiplegenomes.RAST.CDS.2127.
- 2-Methyl-1-hydroxypropyl-TPP + lipoamide <-> S-(2-Methylpropanoyl)-dihydrolipoamide + Thiamine diphosphate in the cytosol. LPAMMPT, encoded by Aeromonas_bestiarum_S24_bc24__testmultiplegenomes.RAST.CDS.2127 and Aeromonas_bestiarum_S24_bc24__testmultiplegenomes.RAST.CDS.2125.
- dihydrolipoamide + isobutyryl-CoA(4-) <-> S-(2-Methylpropanoyl)-dihydrolipoamide + Coenzyme A in the cytosol. 2-methylpropanoyl-coa[c]:enzyme N6-(dihydrolipoyl)lysine, encoded by Aeromonas_bestiarum_S24_bc24__testmultiplegenomes.RAST.CDS.2128.
- 3-methyl-2-oxopentanoate + proton + Thiamine diphosphate -> 2-Methyl-1-hydroxybutyl-TPP + Carbon dioxide in the cytosol. 3 methyl 2 oxopentanoate decarboxylase, encoded by Aeromonas_bestiarum_S24_bc24__testmultiplegenomes.RAST.CDS.2127 and Aeromonas_bestiarum_S24_bc24__testmultiplegenomes.RAST.CDS.2125.
- 4-methyl-2-oxopentanoate + proton + Thiamine diphosphate -> 3-Methyl-1-hydroxybutyl-TPP + Carbon dioxide in the cytosol. 4-methyl-2-oxopentanoate decarboxylase, encoded by Aeromonas_bestiarum_S24_bc24__testmultiplegenomes.RAST.CDS.2127 and Aeromonas_bestiarum_S24_bc24__testmultiplegenomes.RAST.CDS.2125.
- 2-Oxobutanoate + Hydroxy ethyl Thiamin diphosphate <-> (S)-2-Aceto-2-hydroxybutanoate + Thiamine diphosphate in the cytosol. (S)-2-Aceto-2-hydroxybutanoate pyruvate-lyase (carboxylating), encoded by (Aeromonas_bestiarum_S24_bc24__testmultiplegenomes.RAST.CDS.4298 or Aeromonas_bestiarum_S24_bc24__testmultiplegenomes.RAST.CDS.773) and (Aeromonas_bestiarum_S24_bc24__testmultiplegenomes.RAST.CDS.4300 or Aeromonas_bestiarum_S24_bc24__testmultiplegenomes.RAST.CDS.772).
- proton + Pyruvate + Thiamine diphosphate -> Carbon dioxide + Hydroxy ethyl Thiamin diphosphate in the cytosol. pyruvatethiamin diphosphate acetaldehydetransferase, encoded by Aeromonas_bestiarum_S24_bc24__testmultiplegenomes.RAST.CDS.4018 or ((Aeromonas_bestiarum_S24_bc24__testmultiplegenomes.RAST.CDS.4300 or Aeromonas_bestiarum_S24_bc24__testmultiplegenomes.RAST.CDS.772) and (Aeromonas_bestiarum_S24_bc24__testmultiplegenomes.RAST.CDS.773 or Aeromonas_bestiarum_S24_bc24__testmultiplegenomes.RAST.CDS.4298)) or Aeromonas_bestiarum_S24_bc24__testmultiplegenomes.RAST.CDS.1123.
- S-Acetyldihydrolipoamide + Thiamine diphosphate -> Hydroxy ethyl Thiamin diphosphate + lipoamide in the cytosol. Lipoamide synthase, encoded by Aeromonas_bestiarum_S24_bc24__testmultiplegenomes.RAST.CDS.1123.
- 3-Carboxy-3-hydroxy-4-methylpentanoate + Coenzyme A + proton <-> 3-methyl-2-oxobutanoate + Acetyl-CoA + Water in the cytosol. 3-methyl-2-oxobutanoate synthase, encoded by Aeromonas_bestiarum_S24_bc24__testmultiplegenomes.RAST.CDS.2335 or Aeromonas_bestiarum_S24_bc24__testmultiplegenomes.RAST.CDS.4306.
- 2-Oxoglutarate + L-valine <-> 3-methyl-2-oxobutanoate + L-glutamate in the cytosol. Valine Transaminase (EC 2.6.1.42, 2.6.1.6), encoded by Aeromonas_bestiarum_S24_bc24__testmultiplegenomes.RAST.CDS.774.
- Pyruvate + L-valine <-> 3-methyl-2-oxobutanoate + L-alanine in the cytosol. Valine-pyruvate aminotransferase, reversible (EC 2.6.1.66), encoded by Aeromonas_bestiarum_S24_bc24__testmultiplegenomes.RAST.CDS.604.
- 2-Oxoglutarate + L-isoleucine <-> 3-methyl-2-oxopentanoate + L-glutamate in the cytosol. Isoleucine Transaminase (EC 2.6.1.42), encoded by Aeromonas_bestiarum_S24_bc24__testmultiplegenomes.RAST.CDS.774.
- 2-Oxoglutarate + L-leucine <-> 4-methyl-2-oxopentanoate + L-glutamate in the cytosol. Leucine Transaminase (EC 2.6.1.42, 2.6.1.6, 2.6.1.67), encoded by Aeromonas_bestiarum_S24_bc24__testmultiplegenomes.RAST.CDS.774.
- (R)-2,3-Dihydroxy-3-methylpentanoate -> 3-methyl-2-oxopentanoate + Water in the cytosol. Dihydroxy-acid dehydratase (2,3-dihydroxy-3-methylpentanoate) (EC 4.2.1.9), encoded by Aeromonas_bestiarum_S24_bc24__testmultiplegenomes.RAST.CDS.775.
- Flavin adenine dinucleotide oxidized + isobutyryl-CoA(4-) <-> 2-Methylprop-2-enoyl-CoA + Flavin adenine dinucleotide reduced in the cytosol. 2-Methylpropanoyl-coa[c]:(acceptor) 2,3-oxidoreductase, encoded by Aeromonas_bestiarum_S24_bc24__testmultiplegenomes.RAST.CDS.3064.
- D-erythro-3-Methylmalate + Nicotinamide adenine dinucleotide -> 2-Oxobutanoate + Carbon dioxide + Nicotinamide adenine dinucleotide - reduced in the cytosol. (2R,3S)-3-methylmalate:NAD+ oxidoreductase, encoded by Aeromonas_bestiarum_S24_bc24__testmultiplegenomes.RAST.CDS.4307.
- 3-Carboxy-2-hydroxy-4-methylpentanoate + Nicotinamide adenine dinucleotide <-> 3-Carboxy-4-methyl-2-oxopentanoate + proton + Nicotinamide adenine dinucleotide - reduced in the cytosol. 3-isopropylmalate dehydrogenase (EC 1.1.1.85), encoded by Aeromonas_bestiarum_S24_bc24__testmultiplegenomes.RAST.CDS.4307.
- 3-Carboxy-2-hydroxy-4-methylpentanoate <-> 2-Isopropylmaleate + Water in the cytosol. 3-isopropylmalate dehydratase (EC 4.2.1.33), encoded by Aeromonas_bestiarum_S24_bc24__testmultiplegenomes.RAST.CDS.4309 or (Aeromonas_bestiarum_S24_bc24__testmultiplegenomes.RAST.CDS.4309 and Aeromonas_bestiarum_S24_bc24__testmultiplegenomes.RAST.CDS.4308) or Aeromonas_bestiarum_S24_bc24__testmultiplegenomes.RAST.CDS.4308.
- 2-Isopropylmaleate + Water <-> 3-Carboxy-3-hydroxy-4-methylpentanoate in the cytosol. 2-isopropylmalate hydratase (EC 4.2.1.33), encoded by Aeromonas_bestiarum_S24_bc24__testmultiplegenomes.RAST.CDS.4309 or (Aeromonas_bestiarum_S24_bc24__testmultiplegenomes.RAST.CDS.4308 and Aeromonas_bestiarum_S24_bc24__testmultiplegenomes.RAST.CDS.4309) or Aeromonas_bestiarum_S24_bc24__testmultiplegenomes.RAST.CDS.4308.
- (R)-2,3-Dihydroxy-3-methylbutanoate + Nicotinamide adenine dinucleotide phosphate <-> (S)-2-Acetolactate + proton + Nicotinamide adenine dinucleotide phosphate - reduced in the cytosol. ketol-acid reductoisomerase (2,3-dihydroxy-3-methylbutanoate) (EC 1.1.1.383, 1.1.1.86), encoded by Aeromonas_bestiarum_S24_bc24__testmultiplegenomes.RAST.CDS.545.
- (R)-2,3-Dihydroxy-3-methylbutanoate + Nicotinamide adenine dinucleotide phosphate <-> 2-Oxo-3-hydroxyisovalerate + proton + Nicotinamide adenine dinucleotide phosphate - reduced in the cytosol. ketol-acid reductoisomerase (2,3-dihydroxy-3-methylbutanoate), encoded by Aeromonas_bestiarum_S24_bc24__testmultiplegenomes.RAST.CDS.545.
- 2-methylacetoacetyl-CoA(4-) + Coenzyme A -> Acetyl-CoA + Propanoyl-CoA in the cytosol. 2-Methylacetyl-CoA thiolase (EC 2.3.1.16, 2.3.1.9), encoded by Aeromonas_bestiarum_S24_bc24__testmultiplegenomes.RAST.CDS.2993 or Aeromonas_bestiarum_S24_bc24__testmultiplegenomes.RAST.CDS.2981 or Aeromonas_bestiarum_S24_bc24__testmultiplegenomes.RAST.CDS.729.
- Coenzyme A + 3-oxopropanoate + Nicotinamide adenine dinucleotide -> Acetyl-CoA + Carbon dioxide + Nicotinamide adenine dinucleotide - reduced in the cytosol. methylmalonate-semialdehyde dehydrogenase (malonic semialdehyde) (EC 1.2.1, 1.2.1.18, 1.2.1.27), encoded by Aeromonas_bestiarum_S24_bc24__testmultiplegenomes.RAST.CDS.3065.

Genes: Aeromonas_bestiarum_S24_bc24__testmultiplegenomes.RAST.CDS.545, Aeromonas_bestiarum_S24_bc24__testmultiplegenomes.RAST.CDS.3064, Aeromonas_bestiarum_S24_bc24__testmultiplegenomes.RAST.CDS.3062, Aeromonas_bestiarum_S24_bc24__testmultiplegenomes.RAST.CDS.2125, Aeromonas_bestiarum_S24_bc24__testmultiplegenomes.RAST.CDS.2127, Aeromonas_bestiarum_S24_bc24__testmultiplegenomes.RAST.CDS.2335, Aeromonas_bestiarum_S24_bc24__testmultiplegenomes.RAST.CDS.4306, Aeromonas_bestiarum_S24_bc24__testmultiplegenomes.RAST.CDS.4298, Aeromonas_bestiarum_S24_bc24__testmultiplegenomes.RAST.CDS.773, Aeromonas_bestiarum_S24_bc24__testmultiplegenomes.RAST.CDS.4300, Aeromonas_bestiarum_S24_bc24__testmultiplegenomes.RAST.CDS.772, Aeromonas_bestiarum_S24_bc24__testmultiplegenomes.RAST.CDS.4018, Aeromonas_bestiarum_S24_bc24__testmultiplegenomes.RAST.CDS.1123, Aeromonas_bestiarum_S24_bc24__testmultiplegenomes.RAST.CDS.3066, Aeromonas_bestiarum_S24_bc24__testmultiplegenomes.RAST.CDS.775, Aeromonas_bestiarum_S24_bc24__testmultiplegenomes.RAST.CDS.2128, Aeromonas_bestiarum_S24_bc24__testmultiplegenomes.RAST.CDS.2980, Aeromonas_bestiarum_S24_bc24__testmultiplegenomes.RAST.CDS.730, Aeromonas_bestiarum_S24_bc24__testmultiplegenomes.RAST.CDS.3061, Aeromonas_bestiarum_S24_bc24__testmultiplegenomes.RAST.CDS.774, Aeromonas_bestiarum_S24_bc24__testmultiplegenomes.RAST.CDS.4307, Aeromonas_bestiarum_S24_bc24__testmultiplegenomes.RAST.CDS.4309, Aeromonas_bestiarum_S24_bc24__testmultiplegenomes.RAST.CDS.4308, Aeromonas_bestiarum_S24_bc24__testmultiplegenomes.RAST.CDS.2993, Aeromonas_bestiarum_S24_bc24__testmultiplegenomes.RAST.CDS.2981, Aeromonas_bestiarum_S24_bc24__testmultiplegenomes.RAST.CDS.729, Aeromonas_bestiarum_S24_bc24__testmultiplegenomes.RAST.CDS.3070, Aeromonas_bestiarum_S24_bc24__testmultiplegenomes.RAST.CDS.3067, Aeromonas_bestiarum_S24_bc24__testmultiplegenomes.RAST.CDS.3068, Aeromonas_bestiarum_S24_bc24__testmultiplegenomes.RAST.CDS.3065, Aeromonas_bestiarum_S24_bc24__testmultiplegenomes.RAST.CDS.604